Organism: Humibacter ginsenosidimutans. Proteins placed by automatic annotation (unreviewed entries).

Other members. Genes: FPZ11_05980 (A0A5B8M998)

Pathway: glycosylphosphatidylinositol-anchor biosynthesis (glycolipid biosynthesis) in Humibacter ginsenosidimutans.
